Cobalamine/B12 biosynthesis in Aequorivita sublithincola DSM 14238

Genome GCF_000265385.1 (Bacteroidota); 1 of 24 orthologous groups present.

- PduO, Cob(II)alamin adenosyltransferase (COG2096; EC 2.5.1.17): AEQSU_RS10950 (WP_014782928.1, 190 aa)
Not found in this genome: CysG (COG0007), CobF (COG2243), CobJ (COG1010), CobM (COG2875), CobK (COG2099), CobL (COG2241), CobL (COG2242), CobH (COG2082), CobB (COG1797), CobN (COG1429), CobT2 (COG4547), BtuR (COG2109), CobQ (COG1492), CbiB (COG1270), CobY (COG2266), CobU (COG2087), CobS (COG0368), CbiK (COG4822), SirB (COG2138), CbiG (COG2073), CbiD (COG1903), CobT (COG2038), CbiZ (COG1865)
